Vitamin B6 metabolism in Sclerotinia sclerotiorum (strain ATCC 18683 / 1980 / Ss-1)
Subsystem of Path2Models BMID000000141736, a genome-scale metabolic model of Sclerotinia sclerotiorum (strain ATCC 18683 / 1980 / Ss-1). It holds 14 reactions and 7 genes.
The model assigns no subsystems; reactions are grouped by the KEGG pathway of their KEGG reaction, so a group may be only a fragment of its pathway. Arrows are two-way because the pipeline did not curate directions.

1. Pyridoxamine-5'-phosphate:oxygen oxidoreductase (deaminating), EC 1.4.3.5
   H2O + pyridoxamine 5'-phosphate(1-) + dioxygen <=> NH4(+) + pyridoxal 5'-phosphate + hydrogen peroxide  (intracellular)
   Genes: SS1G_13739

2. Pyridoxamine:oxygen oxidoreductase (deaminating), EC 1.4.3.5
   H2O + dioxygen + pyridoxaminium(1+) <=> NH4(+) + hydrogen peroxide + pyridoxal  (intracellular)
   Genes: SS1G_13739

3. ATP:pyridoxal 5'-phosphotransferase, EC 2.7.1.35
   H(+) + pyridoxal 5'-phosphate + ADP <=> ATP + pyridoxal  (intracellular)
   Genes: SS1G_12685

4. Pyridoxine:NADP+ 4-oxidoreductase, EC 1.1.1.65
   H(+) + pyridoxal + NADPH <=> pyridoxine + NADP(+)  (intracellular)
   Genes: SS1G_01199 or SS1G_13739

5. ATP:pyridoxine 5'-phosphotransferase, EC 2.7.1.-, 2.7.1.35
   H(+) + pyridoxine 5'-phosphate(2-) + ADP <=> ATP + pyridoxine  (intracellular)
   Genes: SS1G_12685

6. Pyridoxine:oxygen oxidoreductase (deaminating), EC 1.1.3.12, 1.4.3.5
   dioxygen + pyridoxine <=> hydrogen peroxide + pyridoxal  (intracellular)
   Genes: SS1G_13739 or SS1G_01199

7. pyridoxal-5'-phosphate phosphohydrolase, EC 3.1.3.74
   pyridoxal + phosphate <=> pyridoxal 5'-phosphate + H2O  (intracellular)
   Genes: SS1G_12685

8. Pyridoxal 5-phosphate synthase, EC 4.3.3.6
   H(+) + pyridoxal 5'-phosphate + 3 H2O + L-glutamate + phosphate <=> D-ribulose 5-phosphate(2-) + L-glutamine zwitterion + D-glyceraldehyde 3-phosphate  (intracellular)
   Genes: SS1G_08881 or SS1G_00307

9. Pyridoxine 5-phosphate:oxygen oxidoreductase, EC 1.4.3.5
   dioxygen + pyridoxine 5'-phosphate(2-) <=> pyridoxal 5'-phosphate + hydrogen peroxide  (intracellular)
   Genes: SS1G_13739

10. pyridoxine-5'-phosphate phosphohydrolase, EC 3.1.3.74
   H2O + pyridoxine 5'-phosphate(2-) <=> pyridoxine + phosphate  (intracellular)
   Genes: SS1G_12685

11. ATP:pyridoxal 5'-phosphotransferase, EC 2.7.1.35
   H(+) + pyridoxamine 5'-phosphate(1-) + ADP <=> ATP + pyridoxaminium(1+)  (intracellular)
   Genes: SS1G_12685

12. pyridoxamine-5'-phosphate phosphohydrolase, EC 3.1.3.74
   H2O + pyridoxamine 5'-phosphate(1-) <=> pyridoxaminium(1+) + phosphate  (intracellular)
   Genes: SS1G_12685

13. O-Phospho-4-hydroxy-L-threonine phospho-lyase (adding water), EC 4.2.3.1
   H2O + 4-(phosphonooxy)-L-threonine <=> 4-hydroxy-L-threonine + phosphate  (intracellular)
   Genes: SS1G_13483

14. O-Phospho-4-hydroxy-L-threonine:2-oxoglutarate aminotransferase, EC 2.6.1.52
   2-oxoglutarate + 4-(phosphonooxy)-L-threonine <=> (R)-3-hydroxy-2-oxo-4-(phosphonatoooxy)butanoate + L-glutamate  (intracellular)
   Genes: SS1G_09049